S-adenosyl-L-methionine biosynthesis in Urocitellus parryii

Class: Amino-acid biosynthesis. Proteins placed by automatic annotation (unreviewed entries).

Sub-pathway: S-adenosyl-L-methionine from L-methionine
Step 1 of 1: methionine adenosyltransferase (EC 2.5.1.6). Genes: MAT2A (A0A8D2GQ03), MAT1A (A0A8D2GVH8)
  L-methionine + ATP + H2O = S-adenosyl-L-methionine + phosphate + diphosphate [RHEA:21080]

Not placed at a step:
Other members. Genes: MAT2B (A0A8D2GYC6)
